Galactose metabolism in Candidatus Methylomirabilis lanthanidiphila

Class: Carbohydrate metabolism. Proteins placed by automatic annotation (unreviewed entries).

Other members. Genes: MELA_02023 (A0A564ZM46)
